A KEGG organism pathway
Organism: Bacteroides intestinalis (Prokaryotes > Bacteria > Bacteroidota > Bacteroides)
Genes are placed on KEGG's reference pathway by orthology. The organism may not use every step.

## Genes
  secY (DXK01_007895): preprotein translocase subunit SecY [K03076]
  secE (DXK01_007730): preprotein translocase subunit SecE [K03073]
  secG (DXK01_011570): preprotein translocase subunit SecG [K03075]
  DXK01_007005: protein translocase subunit SecDF [K12257]
  yajC (DXK01_012500): preprotein translocase subunit YajC [K03210]
  yidC (DXK01_018110): membrane protein insertase YidC [K03217]
  secA (DXK01_011490): preprotein translocase subunit SecA [K03070; EC 7.4.2.8]
  DXK01_013305: signal recognition particle protein [K03106; EC 3.6.5.4]
  ftsY (DXK01_015715): signal recognition particle-docking protein FtsY [K03110]
  arsA (DXK01_015570): arsenical pump-driving ATPase [K01551; EC 7.3.2.7, 7.3.-.-]
  arsA (DXK01_013045): arsenical pump-driving ATPase [K01551; EC 7.3.2.7, 7.3.-.-]
  tatA (DXK01_009700): twin-arginine translocase TatA/TatE family subunit [K03116]
  tatC (DXK01_009705): twin-arginine translocase subunit TatC [K03118]
  lepB (DXK01_003815): signal peptidase I [K03100; EC 3.4.21.89]
  lepB (DXK01_003820): signal peptidase I [K03100; EC 3.4.21.89]
  lepB (DXK01_004920): signal peptidase I [K03100; EC 3.4.21.89]
  lepB (DXK01_001700): signal peptidase I [K03100; EC 3.4.21.89]
  DXK01_010180: lipoprotein signal peptidase [K03101; EC 3.4.23.36]
  DXK01_016390: lipoprotein signal peptidase [K03101; EC 3.4.23.36]

This pathway is Protein export - Bacteroides intestinalis.
KEGG pathway bis03060
Class: Genetic Information Processing > Folding, sorting and degradation
